Path2Models BMID000000140519: Primary bile acid biosynthesis
Organism: Carnobacterium sp. (strain 17-4)
2 reactions and 2 genes.
The model assigns no subsystems; reactions are grouped by the KEGG pathway of their KEGG reaction, so a group may be only a fragment of its pathway. Arrows are two-way because the pipeline did not curate directions.

reaction | equation | compartment | EC | gene rule | PMID
MNXR5927_i: Glycocholate amidohydrolase | glycocholate + H2O <-> glycine + cholate | intracellular | 3.5.1.24 | CAR_c22540 or MetaCyc_GHHT_2254_MONOMER | -
MNXR35763_i: Taurocholate amidohydrolase | H2O + Taurocholate <-> taurine + cholate | intracellular | 3.5.1.24 | CAR_c22540 | -

Genes: CAR_c22540, MetaCyc_GHHT_2254_MONOMER